A KEGG organism pathway
Organism: Bradyrhizobium lupini (Prokaryotes > Bacteria > Alphaproteobacteria > Bradyrhizobium)
Derived from the reference map by orthology, which does not show that the pathway is active here.
Only part of this genome's gene assignments is listed here.

Reaction sequence 1 (genes listed for only part of it):
1) UDP-N-acetyl-alpha-D-glucosamine => UDP-3-O-(3-hydroxytetradecanoyl)-N-acetylglucosamine. (3R)-3-Hydroxytetradecanoyl-[acyl-carrier protein] + UDP-N-acetyl-alpha-D-glucosamine <=> Acyl-carrier protein + UDP-3-O-(3-hydroxytetradecanoyl)-N-acetylglucosamine (R04567, EC 2.3.1.129). Catalysed by UDP-N-acetylglucosamine acyltransferase: lpxA (AB3L03_36270).
2) UDP-3-O-(3-hydroxytetradecanoyl)-N-acetylglucosamine => UDP-3-O-(3-hydroxytetradecanoyl)-D-glucosamine. UDP-3-O-(3-hydroxytetradecanoyl)-N-acetylglucosamine + H2O <=> UDP-3-O-(3-hydroxytetradecanoyl)-D-glucosamine + Acetate (R04587, EC 3.5.1.108). Catalysed by UDP-3-O-[3-hydroxymyristoyl] N-acetylglucosamine deacetylase: lpxC (AB3L03_26305).
3) UDP-3-O-(3-hydroxytetradecanoyl)-D-glucosamine => UDP-2,3-bis(3-hydroxytetradecanoyl)glucosamine. UDP-3-O-(3-hydroxytetradecanoyl)-D-glucosamine + (3R)-3-Hydroxytetradecanoyl-[acyl-carrier protein] <=> UDP-2,3-bis(3-hydroxytetradecanoyl)glucosamine + Acyl-carrier protein (R04550, EC 2.3.1.191). Catalysed by UDP-3-O-[3-hydroxymyristoyl] glucosamine N-acyltransferase: lpxD (AB3L03_28305), lpxD (AB3L03_36255).
4) UDP-2,3-bis(3-hydroxytetradecanoyl)glucosamine => Lipid X. Reaction R04549.
5) UDP-2,3-bis(3-hydroxytetradecanoyl)glucosamine + Lipid X => Lipid A disaccharide. UDP-2,3-bis(3-hydroxytetradecanoyl)glucosamine + Lipid X <=> UDP + Lipid A disaccharide (R04606, EC 2.4.1.182). Catalysed by lipid-A-disaccharide synthase: lpxB (AB3L03_36280).
6) Lipid A disaccharide => 2,3,2'3'-Tetrakis(3-hydroxytetradecanoyl)-D-glucosaminyl-1,6-beta-D-glucosamine 1,4'-bisphosphate. ATP + Lipid A disaccharide <=> ADP + 2,3,2'3'-Tetrakis(3-hydroxytetradecanoyl)-D-glucosaminyl-1,6-beta-D-glucosamine 1,4'-bisphosphate (R04657, EC 2.7.1.130). Catalysed by tetraacyldisaccharide 4'-kinase: lpxK (AB3L03_22460).
7) 2,3,2'3'-Tetrakis(3-hydroxytetradecanoyl)-D-glucosaminyl-1,6-beta-D-glucosamine 1,4'-bisphosphate => 3-Deoxy-D-manno-octulosonyl-lipid IV(A). Reaction R04658.
8) 3-Deoxy-D-manno-octulosonyl-lipid IV(A) => KDO2-lipid IVA. Reaction R05074.
9) KDO2-lipid IVA => Lauroyl-KDO2-lipid IV(A). Dodecanoyl-[acyl-carrier protein] + KDO2-lipid IVA <=> Lauroyl-KDO2-lipid IV(A) + Acyl-carrier protein (R05146, EC 2.3.1.241). Catalysed by Kdo2-lipid IVA lauroyltransferase/acyltransferase: AB3L03_03875.
10) Lauroyl-KDO2-lipid IV(A) => KDO2-lipid A. Reaction R05075.

Further reactions:
  Octadecanoyl-[acyl-carrier protein] + H. pylori KDO2-lipid IVA <=> Stearoyl-KDO2-lipid IVA + Acyl-carrier protein (R12193, EC 2.3.1.-). Catalysed by Kdo2-lipid IVA lauroyltransferase/acyltransferase: AB3L03_03875.

This pathway is Lipopolysaccharide biosynthesis - Bradyrhizobium lupini.
KEGG pathway blup00540
Class: Metabolism > Glycan biosynthesis and metabolism

Lipopolysaccharide (LPS) is the major component of the outer membrane of Gram-negative bacteria consisting of three domains: a hydrophobic anchor called lipid A, a non-repeating core oligosaccharide (OS) and a repetitive glycan polymer called O-antigen or O-polysaccharide (O-PS). The enzymes for the biosynthesis of lipid A are well conserved among Gram-negative bacterial species. The core OS connecting lipid A with O-antigen is divided into inner and outer parts. Five core types, K-12 and R1-R4, are identified in Escherichia coli, with the common inner part composed of Kdo (ketodeoxyoctulosonic acid) and Hep (heptose) residues and the outer part made of various sugar residues. O-antigen is the most variable part used for serotyping of pathogenic Escherichia coli, where about 170 types are known. All three domains are involved in toxicity, pathogenicity, antimicrobial resistance and other activities.
